L-alanine degradation via transaminase pathway in Rhizopus delemar RA 99-880

Class: Amino-acid degradation. Proteins placed by automatic annotation (unreviewed entries).

Other members. Genes: RO3G_02277 (I1BMZ3), RO3G_04055 (I1BT20), RO3G_10302 (I1CAW2), RO3G_14137 (I1CLU6), RO3G_15220 (I1CPX9)
